Candidatus Methylopumilus universalis MMS-VB-103
================================================

Carbohydrate-active enzymes of this genome, by CAZy family (locus or protein name [GenBank protein]).
Taxonomy ID: 2588536
Lineage: cellular organisms; Bacteria; Pseudomonadati; Pseudomonadota; Betaproteobacteria; Nitrosomonadales; Methylophilaceae; Candidatus Methylopumilus
Glycoside Hydrolases (GH) in 5 proteins; GlycosylTransferases (GT) in 26 proteins; Carbohydrate Esterases (CE) in 1 proteins; Carbohydrate-Binding Modules (CBM) in 2 proteins

GH3
  FIT70_02260 (NagZ) [QDC98763.1]
GH23+CBM50
  FIT70_03915 [QDC99066.1]
GH102
  FIT70_06485 [QDC99525.1]
GHnc
  FIT70_03710 (MltG) [QDC99028.1]
  FIT70_06360 [QDC99503.1]
GT2
  FIT70_03405 [QDC98971.1]
  FIT70_04230 [QDC99120.1]
  FIT70_04215 (fragment) [QDC99117.1]
GT2+GT2
  FIT70_04205 [QDC99115.1]
GT4
  FIT70_04210 (fragment) [QDC99116.1]
  FIT70_04460 [QDC99162.1]
  FIT70_04270 [QDC99127.1]
  FIT70_04850 [QDC99230.1]
  FIT70_04820 [QDC99224.1]
GT4+GT4
  FIT70_03555 [QDC98998.1]
GT9
  FIT70_04465 [QDC99163.1]
  FIT70_05005 (WaaF) [QDC99258.1]
  FIT70_04470 [QDC99164.1]
  FIT70_04490 (fragment) [QDC99168.1]
  FIT70_04370 [QDC99146.1]
  FIT70_05025 (WaaC) [QDC99262.1]
GT19
  FIT70_03635 (LpxB) [QDC99013.1]
GT28
  FIT70_05705 (MurG) [QDC99385.1]
GT30
  FIT70_06535 [QDC99535.1]
GT41
  FIT70_03815 [QDC99047.1]
GT51
  FIT70_06240 [QDC99479.1]
  FIT70_06175 (MtgA) [QDC99467.1]
GT104
  FIT70_03105 [QDC98914.1]
GT119
  FIT70_06355 (RodA) [QDC99502.1]
  FIT70_05710 (FtsW) [QDC99386.1]
GT121
  FIT70_04365 [QDC99145.1]
CE11
  FIT70_05670 [QDC99378.1]
CBM50
  FIT70_02290 [QDC99621.1]